Organism: Coprinopsis marcescibilis. Proteins placed by automatic annotation (unreviewed entries).

Sub-pathway: L-tryptophan from chorismate
Step 4 of 5: indole-3-glycerol-phosphate synthase (EC 4.1.1.48). Genes: FA15DRAFT_669894 (A0A5C3KTT2), FA15DRAFT_641672 (A0A5C3KVW9)
  1-(2-carboxyphenylamino)-1-deoxy-D-ribulose 5-phosphate + H(+) = (1S,2R)-1-C-(indol-3-yl)glycerol 3-phosphate + CO2 + H2O [RHEA:23476]
Step 4 of 5: indole-3-glycerol-phosphate synthase (EC 4.1.1.48); phosphoribosylanthranilate isomerase (EC 5.3.1.24); anthranilate synthase (EC 4.1.3.27). Genes: FA15DRAFT_757067 (A0A5C3KT93)
  1-(2-carboxyphenylamino)-1-deoxy-D-ribulose 5-phosphate + H(+) = (1S,2R)-1-C-(indol-3-yl)glycerol 3-phosphate + CO2 + H2O [RHEA:23476]
  N-(5-phospho-beta-D-ribosyl)anthranilate = 1-(2-carboxyphenylamino)-1-deoxy-D-ribulose 5-phosphate [RHEA:21540]
  chorismate + L-glutamine = anthranilate + pyruvate + L-glutamate + H(+) [RHEA:21732]
Step 5 of 5: tryptophan synthase (EC 4.2.1.20). Genes: FA15DRAFT_663459 (A0A5C3LBS1)
  (1S,2R)-1-C-(indol-3-yl)glycerol 3-phosphate + L-serine = D-glyceraldehyde 3-phosphate + L-tryptophan + H2O [RHEA:10532]

Not placed at a step:
Other members. Genes: FA15DRAFT_666385 (A0A5C3L2U5)

Pathway: L-tryptophan biosynthesis (amino-acid biosynthesis) in Coprinopsis marcescibilis.
